Acetyl-CoA biosynthesis in Dothistroma septosporum NZE10

Class: Metabolic intermediate biosynthesis. Proteins placed by automatic annotation (unreviewed entries).

Sub-pathway: acetyl-CoA from acetate
Step 1 of 2: acetate kinase (EC 2.7.2.1). Genes: DOTSEDRAFT_70870 (N1PRG8)
  acetate + ATP = acetyl phosphate + ADP [RHEA:11352]
